Toluene degradation - Actinoallomurus sp. NBC_01490
KEGG pathway actq00623
Organism: Actinoallomurus sp. NBC_01490 (Prokaryotes > Bacteria > Actinomycetota > Actinoallomurus)
The steps and any description are KEGG's general ones. This genome's genes are matched to them by orthology.
Class: Metabolism > Xenobiotics biodegradation and metabolism

## Reactions
  3-Chloro-2-methyldienelactone => 3-Chloro-2-methylmaleylacetate. 3-Chloro-2-methyldienelactone + H2O <=> 3-Chloro-2-methylmaleylacetate (R09220, EC 3.1.1.45). Catalysed by carboxymethylenebutenolidase: OG417_27685.
  2-Chloro-5-methyl-cis-dienelactone => 2-Chloro-5-methylmaleylacetate. 2-Chloro-5-methyl-cis-dienelactone + H2O <=> 2-Chloro-5-methylmaleylacetate (R09222, EC 3.1.1.45). Catalysed by carboxymethylenebutenolidase: OG417_27685.
